Purine metabolism - Candidatus Protofrankia datiscae
KEGG pathway fsy00230
Organism: Candidatus Protofrankia datiscae (Prokaryotes > Bacteria > Actinomycetota > Protofrankia)
Projected from a reference pathway through KEGG orthologs, so not all of it need apply to this organism.
Class: Metabolism > Nucleotide metabolism

Guanine ribonucleotide biosynthesis, IMP => GDP,GTP (module M00050, complete in this genome)
1. IMP => Xanthosine 5'-phosphate. IMP + NAD+ + H2O <=> Xanthosine 5'-phosphate + NADH + H+ (R01130, EC 1.1.1.205). Catalysed by IMP dehydrogenase: FsymDg_3908, FsymDg_3909.
2. Xanthosine 5'-phosphate => GMP. ATP + Xanthosine 5'-phosphate + Ammonia <=> AMP + Diphosphate + GMP (R01230, EC 6.3.5.2). Catalysed by GMP synthase (glutamine-hydrolysing): FsymDg_3900. Alternatively: ATP + Xanthosine 5'-phosphate + L-Glutamine + H2O <=> AMP + Diphosphate + GMP + L-Glutamate (R01231, EC 6.3.5.2). Catalysed by GMP synthase (glutamine-hydrolysing): FsymDg_3900.
3. GMP <=> GDP. ATP + GMP <=> ADP + GDP (R00332, EC 2.7.4.8). Catalysed by guanylate kinase: FsymDg_3312.
4. GDP <=> GTP. ATP + GDP <=> ADP + GTP (R00330, EC 2.7.4.6). Catalysed by nucleoside-diphosphate kinase: FsymDg_1523.

Adenine ribonucleotide biosynthesis, IMP => ADP,ATP (module M00049, complete in this genome)
1. IMP => N6-(1,2-Dicarboxyethyl)-AMP. GTP + IMP + L-Aspartate <=> GDP + Orthophosphate + N6-(1,2-Dicarboxyethyl)-AMP (R01135, EC 6.3.4.4). Catalysed by adenylosuccinate synthase: FsymDg_3527, FsymDg_4384.
2. N6-(1,2-Dicarboxyethyl)-AMP => AMP. N6-(1,2-Dicarboxyethyl)-AMP <=> Fumarate + AMP (R01083, EC 4.3.2.2). Catalysed by adenylosuccinate lyase: FsymDg_4388.
3. AMP <=> ADP. ATP + AMP <=> 2 ADP (R00127, EC 2.7.4.3). Catalysed by adenylate kinase: FsymDg_3940, FsymDg_4128.
4. ADP <=> ATP. ATP + NDP <=> ADP + Nucleoside triphosphate (R00331, EC 2.7.4.6). Catalysed by nucleoside-diphosphate kinase: FsymDg_1523.

De novo purine biosynthesis, PRPP + glutamine => IMP (module M00048, partly present)
1. 5-Phospho-alpha-D-ribose 1-diphosphate + L-Glutamine => 5-Phosphoribosylamine. 5-Phosphoribosylamine + Diphosphate + L-Glutamate <=> L-Glutamine + 5-Phospho-alpha-D-ribose 1-diphosphate + H2O (R01072, EC 2.4.2.14). Catalysed by amidophosphoribosyltransferase: FsymDg_0273.
2. 5-Phosphoribosylamine => 5'-Phosphoribosylglycinamide. ATP + 5-Phosphoribosylamine + Glycine <=> ADP + Orthophosphate + 5'-Phosphoribosylglycinamide (R04144, EC 6.3.4.13). Catalysed by phosphoribosylamine---glycine ligase: FsymDg_4386.
3. 5'-Phosphoribosylglycinamide => 5'-Phosphoribosyl-N-formylglycinamide. 10-Formyltetrahydrofolate + 5'-Phosphoribosylglycinamide <=> Tetrahydrofolate + 5'-Phosphoribosyl-N-formylglycinamide (R04325, EC 2.1.2.2). Catalysed by phosphoribosylglycinamide formyltransferase 1: FsymDg_3890.
4. 5'-Phosphoribosyl-N-formylglycinamide => 2-(Formamido)-N1-(5'-phosphoribosyl)acetamidine. ATP + 5'-Phosphoribosyl-N-formylglycinamide + L-Glutamine + H2O <=> ADP + Orthophosphate + 2-(Formamido)-N1-(5'-phosphoribosyl)acetamidine + L-Glutamate (R04463, EC 6.3.5.3). Catalysed by phosphoribosylformylglycinamidine synthase subunit PurS: FsymDg_0163; phosphoribosylformylglycinamidine synthase subunit PurQ / glutaminase: FsymDg_0148; phosphoribosylformylglycinamidine synthase subunit PurL: FsymDg_0151.
5. 2-(Formamido)-N1-(5'-phosphoribosyl)acetamidine => Aminoimidazole ribotide. ATP + 2-(Formamido)-N1-(5'-phosphoribosyl)acetamidine <=> ADP + Orthophosphate + Aminoimidazole ribotide (R04208, EC 6.3.3.1). Catalysed by phosphoribosylformylglycinamidine cyclo-ligase: FsymDg_0274.
6. Aminoimidazole ribotide => 5-Carboxyamino-1-(5-phospho-D-ribosyl)imidazole. Reaction R07404. No gene is listed for this step.
7. 5-Carboxyamino-1-(5-phospho-D-ribosyl)imidazole <=> 1-(5-Phospho-D-ribosyl)-5-amino-4-imidazolecarboxylate (R07405, EC 5.4.99.18). Catalysed by 5-(carboxyamino)imidazole ribonucleotide mutase: FsymDg_4387.
8. 1-(5-Phospho-D-ribosyl)-5-amino-4-imidazolecarboxylate <=> 1-(5'-Phosphoribosyl)-5-amino-4-(N-succinocarboxamide)-imidazole. ATP + 1-(5-Phospho-D-ribosyl)-5-amino-4-imidazolecarboxylate + L-Aspartate <=> ADP + Orthophosphate + 1-(5'-Phosphoribosyl)-5-amino-4-(N-succinocarboxamide)-imidazole (R04591, EC 6.3.2.6). Catalysed by phosphoribosylaminoimidazole-succinocarboxamide synthase: FsymDg_4389.
9. 1-(5'-Phosphoribosyl)-5-amino-4-(N-succinocarboxamide)-imidazole <=> 1-(5'-Phosphoribosyl)-5-amino-4-imidazolecarboxamide. 1-(5'-Phosphoribosyl)-5-amino-4-(N-succinocarboxamide)-imidazole <=> Fumarate + 1-(5'-Phosphoribosyl)-5-amino-4-imidazolecarboxamide (R04559, EC 4.3.2.2). Catalysed by adenylosuccinate lyase: FsymDg_4388.
10. 1-(5'-Phosphoribosyl)-5-amino-4-imidazolecarboxamide => 1-(5'-Phosphoribosyl)-5-formamido-4-imidazolecarboxamide. 10-Formyltetrahydrofolate + 1-(5'-Phosphoribosyl)-5-amino-4-imidazolecarboxamide <=> Tetrahydrofolate + 1-(5'-Phosphoribosyl)-5-formamido-4-imidazolecarboxamide (R04560, EC 2.1.2.3). Catalysed by phosphoribosylaminoimidazolecarboxamide formyltransferase / IMP cyclohydrolase: FsymDg_3889.
11. 1-(5'-Phosphoribosyl)-5-formamido-4-imidazolecarboxamide <=> IMP. IMP + H2O <=> 1-(5'-Phosphoribosyl)-5-formamido-4-imidazolecarboxamide (R01127, EC 3.5.4.10). Catalysed by phosphoribosylaminoimidazolecarboxamide formyltransferase / IMP cyclohydrolase: FsymDg_3889.

Deoxyribonucleotide biosynthesis, ADP/GDP/CDP/UDP => dATP/dGTP/dCTP/dUTP (module M00053, partly present)
1. ADP => dADP. dADP + Thioredoxin disulfide + H2O <=> Thioredoxin + ADP (R02017, EC 1.17.4.1). Catalysed by ribonucleoside-diphosphate reductase alpha chain: FsymDg_3598.
2. dADP <=> dATP. ATP + dADP <=> ADP + dATP (R01137, EC 2.7.4.6). Catalysed by nucleoside-diphosphate kinase: FsymDg_1523.
3. New starting compound: GDP => dGDP. dGDP + Thioredoxin disulfide + H2O <=> GDP + Thioredoxin (R02019, EC 1.17.4.1). Catalysed by ribonucleoside-diphosphate reductase alpha chain: FsymDg_3598.
4. dGDP <=> dGTP. ATP + dGDP <=> ADP + dGTP (R01857, EC 2.7.4.6). Catalysed by nucleoside-diphosphate kinase: FsymDg_1523.
5. New starting compound: CDP => dCDP. dCDP + Thioredoxin disulfide + H2O <=> Thioredoxin + CDP (R02024, EC 1.17.4.1). Catalysed by ribonucleoside-diphosphate reductase alpha chain: FsymDg_3598.
6. dCDP => dCTP. ATP + dCDP <=> ADP + dCTP (R02326, EC 2.7.4.6). Catalysed by nucleoside-diphosphate kinase: FsymDg_1523.
7. New starting compound: UDP => dUDP. dUDP + Thioredoxin disulfide + H2O <=> Thioredoxin + UDP (R02018, EC 1.17.4.1). Catalysed by ribonucleoside-diphosphate reductase alpha chain: FsymDg_3598.
8. dUDP => dUTP. ATP + dUDP <=> ADP + dUTP (R02331, EC 2.7.4.6). Catalysed by nucleoside-diphosphate kinase: FsymDg_1523.

Adenine ribonucleotide degradation, AMP => Urate (module M00958, partly present)
1. AMP => IMP. Reaction R00181. No gene is listed for this step.
2. IMP => Inosine. IMP + H2O <=> Inosine + Orthophosphate (R01126, EC 3.1.3.5). Catalysed by 5'/3'-nucleotidase: FsymDg_4235.
3. From the substrate of step 1: AMP => Adenosine. AMP + H2O <=> Adenosine + Orthophosphate (R00183, EC 3.1.3.5). Catalysed by 5'/3'-nucleotidase: FsymDg_4235.
4. Adenosine => Inosine. Adenosine + H2O <=> Inosine + Ammonia (R01560, EC 3.5.4.4). Catalysed by adenosine deaminase: FsymDg_1004; purine-nucleoside/S-methyl-5'-thioadenosine phosphorylase / adenosine deaminase: FsymDg_3108.
5. Inosine <=> Hypoxanthine. Inosine + Orthophosphate <=> Hypoxanthine + alpha-D-Ribose 1-phosphate (R01863, EC 2.4.2.1). Catalysed by purine-nucleoside phosphorylase: FsymDg_1010; purine-nucleoside/S-methyl-5'-thioadenosine phosphorylase / adenosine deaminase: FsymDg_3108.
6. Hypoxanthine => Xanthine. Reaction R01768 or R01769. No gene is listed for this step.
7. Xanthine => Urate. Reaction R02103 or R02107. No gene is listed for this step.

Guanine ribonucleotide degradation, GMP => Urate (module M00959, partly present)
1. GMP => Guanosine. GMP + H2O <=> Guanosine + Orthophosphate (R01227, EC 3.1.3.5). Catalysed by 5'/3'-nucleotidase: FsymDg_4235.
2. Guanosine <=> Guanine. Guanosine + Orthophosphate <=> Guanine + alpha-D-Ribose 1-phosphate (R02147, EC 2.4.2.1). Catalysed by purine-nucleoside phosphorylase: FsymDg_1010; purine-nucleoside/S-methyl-5'-thioadenosine phosphorylase / adenosine deaminase: FsymDg_3108.
3. Guanine => Xanthine. Reaction R01676. No gene is listed for this step.
4. Xanthine => Urate. Reaction R02103 or R02107. No gene is listed for this step.

Further reactions
Urate => 5-Hydroxyisourate. Urate + Oxygen + H2O <=> 5-Hydroxyisourate + Hydrogen peroxide (R02106, EC 1.7.3.3). Catalysed by urate oxidase: FsymDg_1782.
5-Hydroxyisourate => 5-Hydroxy-2-oxo-4-ureido-2,5-dihydro-1H-imidazole-5-carboxylate. 5-Hydroxyisourate + H2O <=> 5-Hydroxy-2-oxo-4-ureido-2,5-dihydro-1H-imidazole-5-carboxylate (R06601, EC 3.5.2.17). Catalysed by 5-hydroxyisourate hydrolase: FsymDg_1202.
Allantoate <=> Urea. Allantoate + H2O <=> (S)-Ureidoglycolate + Urea (R02422, EC 3.5.3.4). Catalysed by allantoicase: FsymDg_1201.
D-Ribose 5-phosphate => 5-Phospho-alpha-D-ribose 1-diphosphate. ATP + D-Ribose 5-phosphate <=> AMP + 5-Phospho-alpha-D-ribose 1-diphosphate (R01049, EC 2.7.6.1). Catalysed by ribose-phosphate pyrophosphokinase: FsymDg_0742.
1-(5'-Phosphoribosyl)-5-amino-4-imidazolecarboxamide <=> 5-Amino-4-imidazolecarboxyamide. 1-(5'-Phosphoribosyl)-5-amino-4-imidazolecarboxamide + Diphosphate <=> 5-Amino-4-imidazolecarboxyamide + 5-Phospho-alpha-D-ribose 1-diphosphate (R04378, EC 2.4.2.7). Catalysed by adenine phosphoribosyltransferase: FsymDg_2545.
Adenine => Hypoxanthine. Adenine + H2O <=> Hypoxanthine + Ammonia (R01244, EC 3.5.4.2). Catalysed by adenine deaminase: FsymDg_1194.
Adenine <=> Deoxyadenosine. Deoxyadenosine + Orthophosphate <=> Adenine + 2-Deoxy-D-ribose 1-phosphate (R02557, EC 2.4.2.1). Catalysed by purine-nucleoside phosphorylase: FsymDg_1010.
dAMP <=> dADP. ATP + dAMP <=> ADP + dADP (R01547, EC 2.7.4.3). Catalysed by adenylate kinase: FsymDg_3940, FsymDg_4128.
dAMP <=> Deoxyadenosine. dAMP + H2O <=> Deoxyadenosine + Orthophosphate (R02088, EC 3.1.3.5). Catalysed by 5'/3'-nucleotidase: FsymDg_4235.
Deoxyadenosine => Deoxyinosine. Deoxyadenosine + H2O <=> Deoxyinosine + Ammonia (R02556, EC 3.5.4.4). Catalysed by adenosine deaminase: FsymDg_1004.
Deoxyinosine <=> Hypoxanthine. Deoxyinosine + Orthophosphate <=> Hypoxanthine + 2-Deoxy-D-ribose 1-phosphate (R02748, EC 2.4.2.1). Catalysed by purine-nucleoside phosphorylase: FsymDg_1010.
AMP <=> Adenine. AMP + Diphosphate <=> Adenine + 5-Phospho-alpha-D-ribose 1-diphosphate (R00190, EC 2.4.2.7). Catalysed by adenine phosphoribosyltransferase: FsymDg_2545.
Adenosine <=> AMP. ATP + Adenosine <=> ADP + AMP (R00185, EC 2.7.1.20). Catalysed by adenosine kinase: FsymDg_3196.
Adenosine <=> Adenine. Adenosine + Orthophosphate <=> Adenine + alpha-D-Ribose 1-phosphate (R01561, EC 2.4.2.1). Catalysed by purine-nucleoside phosphorylase: FsymDg_1010; purine-nucleoside/S-methyl-5'-thioadenosine phosphorylase / adenosine deaminase: FsymDg_3108.
Xanthosine 5'-phosphate => Xanthosine. Xanthosine 5'-phosphate + H2O <=> Xanthosine + Orthophosphate (R02719, EC 3.1.3.5). Catalysed by 5'/3'-nucleotidase: FsymDg_4235.
Xanthosine <=> Xanthine. Xanthosine + Orthophosphate <=> Xanthine + alpha-D-Ribose 1-phosphate (R02297, EC 2.4.2.1). Catalysed by purine-nucleoside phosphorylase: FsymDg_1010.
Urea => HCO3- + Ammonia. Urea + 2 H2O <=> HCO3- + 2 Ammonia (R13420, EC 3.5.1.5). Catalysed by urease subunit alpha: FsymDg_1191; urease subunit beta: FsymDg_1192; urease subunit gamma: FsymDg_1193.
ADP => P1,P4-Bis(5'-adenosyl)tetraphosphate. ADP + ATP <=> Orthophosphate + P1,P4-Bis(5'-adenosyl)tetraphosphate (R00126, EC 2.7.7.53). Catalysed by ATP adenylyltransferase: FsymDg_2561.
ATP => 3',5'-Cyclic AMP. ATP <=> 3',5'-Cyclic AMP + Diphosphate (R00089, EC 4.6.1.1). Catalysed by adenylate cyclase, class 2: FsymDg_4114.
3',5'-Cyclic AMP => AMP. 3',5'-Cyclic AMP + H2O <=> AMP (R00191, EC 3.1.4.53). Catalysed by 3',5'-cyclic-AMP phosphodiesterase: FsymDg_2862, FsymDg_3445.
dGTP => dGMP. dGTP + H2O <=> dGMP + Diphosphate (R01855, EC 3.6.1.-). Catalysed by XTP/dITP diphosphohydrolase: FsymDg_1247.
dGMP <=> Deoxyguanosine. dGMP + H2O <=> Deoxyguanosine + Orthophosphate (R01968, EC 3.1.3.5). Catalysed by 5'/3'-nucleotidase: FsymDg_4235.
dGMP <=> dGDP. ATP + dGMP <=> ADP + dGDP (R02090, EC 2.7.4.8). Catalysed by guanylate kinase: FsymDg_3312.
N6-Succino-2-amino-2'-deoxyadenylate => dZMP. N6-Succino-2-amino-2'-deoxyadenylate <=> dZMP + Fumarate (R12851, EC 4.3.2.2). Catalysed by adenylosuccinate lyase: FsymDg_4388.
dZMP => dZDP. dZMP + ATP <=> dZDP + ADP (R12852, EC 2.7.4.8). Catalysed by guanylate kinase: FsymDg_3312.
dZDP => dZTP. dZDP + ATP <=> dZTP + ADP (R12853, EC 2.7.4.6). Catalysed by nucleoside-diphosphate kinase: FsymDg_1523.
Deoxyguanosine <=> Guanine. Deoxyguanosine + Orthophosphate <=> Guanine + 2-Deoxy-D-ribose 1-phosphate (R01969, EC 2.4.2.1). Catalysed by purine-nucleoside phosphorylase: FsymDg_1010.
dGTP => Deoxyguanosine. dGTP + H2O <=> Deoxyguanosine + Triphosphate (R01856, EC 3.1.5.1). Catalysed by dGTPase: FsymDg_1642.
GTP => Guanosine 3'-diphosphate 5'-triphosphate. ATP + GTP <=> AMP + Guanosine 3'-diphosphate 5'-triphosphate (R00429, EC 2.7.6.5). Catalysed by GTP diphosphokinase / guanosine-3',5'-bis(diphosphate) 3'-diphosphatase: FsymDg_2542, FsymDg_2543.
Guanosine 3'-diphosphate 5'-triphosphate <=> Guanosine 3',5'-bis(diphosphate). Guanosine 3'-diphosphate 5'-triphosphate + H2O <=> Guanosine 3',5'-bis(diphosphate) + Orthophosphate (R03409, EC 3.6.1.11, 3.6.1.40). Catalysed by exopolyphosphatase / guanosine-5'-triphosphate,3'-diphosphate pyrophosphatase: FsymDg_0758, FsymDg_4065.
Guanosine 3',5'-bis(diphosphate) <=> GDP. Guanosine 3',5'-bis(diphosphate) + H2O <=> GDP + Diphosphate (R00336, EC 3.1.7.2). Catalysed by GTP diphosphokinase / guanosine-3',5'-bis(diphosphate) 3'-diphosphatase: FsymDg_2542, FsymDg_2543.
GTP => 3',5'-Cyclic GMP. GTP <=> 3',5'-Cyclic GMP + Diphosphate (R00434, EC 4.6.1.1). Catalysed by adenylate cyclase, class 2: FsymDg_4114.
IDP <=> ITP. ATP + IDP <=> ADP + ITP (R00722, EC 2.7.4.6). Catalysed by nucleoside-diphosphate kinase: FsymDg_1523.
ITP => IMP. ITP + H2O <=> IMP + Diphosphate (R00720, EC 3.6.1.66). Catalysed by XTP/dITP diphosphohydrolase: FsymDg_1247.
alpha-D-Ribose 1-phosphate <=> D-Ribose 5-phosphate (R01057, EC 5.4.2.2). Catalysed by phosphoglucomutase: FsymDg_1552.
XTP => Xanthosine 5'-phosphate. XTP + H2O <=> Xanthosine 5'-phosphate + Diphosphate (R02720, EC 3.6.1.66). Catalysed by XTP/dITP diphosphohydrolase: FsymDg_1247.
dIDP <=> dITP. ATP + dIDP <=> ADP + dITP (R03530, EC 2.7.4.6). Catalysed by nucleoside-diphosphate kinase: FsymDg_1523.
dITP => 2'-Deoxyinosine 5'-phosphate. dITP + H2O <=> 2'-Deoxyinosine 5'-phosphate + Diphosphate (R03531, EC 3.6.1.66). Catalysed by XTP/dITP diphosphohydrolase: FsymDg_1247.
3'-AMP => Adenosine. 3'-AMP + H2O <=> Adenosine + Orthophosphate (R01562, EC 3.1.3.6). Catalysed by 5'/3'-nucleotidase: FsymDg_4235.
Guanosine 3'-phosphate => Guanosine. Guanosine 3'-phosphate + H2O <=> Guanosine + Orthophosphate (R02148, EC 3.1.3.6). Catalysed by 5'/3'-nucleotidase: FsymDg_4235.
Sulfate => Adenylyl sulfate. ATP + Sulfate <=> Diphosphate + Adenylyl sulfate (R00529, EC 2.7.7.4). Catalysed by sulfate adenylyltransferase subunit 1: FsymDg_1844; sulfate adenylyltransferase subunit 2: FsymDg_1843; sulfate adenylyltransferase: FsymDg_1841.
Adenylyl sulfate => P1,P4-Bis(5'-adenosyl)tetraphosphate. Adenylyl sulfate + ATP <=> Sulfate + P1,P4-Bis(5'-adenosyl)tetraphosphate (R01618, EC 2.7.7.53). Catalysed by ATP adenylyltransferase: FsymDg_2561.

Modules complete in this genome
Adenine ribonucleotide biosynthesis, IMP => ADP,ATP (M00049)
Guanine ribonucleotide biosynthesis, IMP => GDP,GTP (M00050)
PRPP biosynthesis, ribose-5P => PRPP (M00005)
